A KEGG organism pathway
Organism: Strix uralensis (Ural owl) (Eukaryotes > Animals > Birds > Strigiformes)
Genes are placed on KEGG's reference pathway by orthology. The organism may not use every step.
Only part of this genome's gene assignments is listed here.

Genes:
  141939632: C-C chemokine receptor type 5 [K04180]
  CXCR4 (141945487): C-X-C chemokine receptor type 4 [K04189]
  141937235: C-type lectin domain family 4 member L/M [K06563]

Name of this pathway: Virion - Human immunodeficiency virus - Strix uralensis (Ural owl)
KEGG pathway sura03260
Class: Genetic Information Processing > Information processing in viruses
